Methane metabolism - Chondrinema litorale
KEGG pathway clit00680
Organism: Chondrinema litorale (Prokaryotes > Bacteria > Bacteroidota > Chondrinema)
Projected from a reference pathway through KEGG orthologs, so not all of it need apply to this organism.
Class: Metabolism > Energy metabolism

Methane is metabolized principally by methanotrophs and methanogens in the global carbon cycle. Methanotrophs consume methane as the only source of carbon, while methanogens produce methane as a metabolic byproduct. Methylotrophs, which are microorganisms that can obtain energy for growth by oxidizing one-carbon compounds, such as methanol and methane, are situated between methanotrophs and methanogens. Methanogens can obtain energy for growth by converting a limited number of substrates to methane under anaerobic conditions. Three types of methanogenic pathways are known: CO2 to methane, methanol to methane, and acetate to methane. Methanogens use 2-mercaptoethanesulfonate (CoM; coenzyme M) as the terminal methyl carrier in methanogenesis and have four enzymes for CoM biosynthesis. Coenzyme B-Coenzyme M heterodisulfide reductase (Hdr), requiring for the final reaction steps of methanogenic pathway, is divided into two types: cytoplasmic HdrABC in most methanogens and membrane-bound HdrED in Methanosarcina species. In methanotrophs and methyltrophs methane is oxidized to form formaldehyde, which is at the diverging point for further oxidation to CO2 for energy source and assimilation for biosynthesis. There are three pathways that convert formaldehyde to C2 or C3 compounds: serine pathway, ribulose monophosphate pathway, and xylulose monophosphate pathway. The first two pathways are found in prokaryotes and the third is found in yeast. As a special case of methylotrophs, various amines can be used as carbon sources in trimethylamine metabolism.

[Formaldehyde assimilation, ribulose monophosphate pathway (module M00345, complete in this genome)]
(1) D-Ribulose 5-phosphate + Formaldehyde <=> D-arabino-Hex-3-ulose 6-phosphate (R05338, EC 4.1.2.43). Catalysed by 3-hexulose-6-phosphate synthase: OQ292_29210.
(2) D-arabino-Hex-3-ulose 6-phosphate <=> D-Fructose 6-phosphate (R05339, EC 5.3.1.27). Catalysed by 6-phospho-3-hexuloisomerase: hxlB (OQ292_29205).
(3) D-Fructose 6-phosphate => D-Fructose 1,6-bisphosphate. ATP + D-Fructose 6-phosphate <=> ADP + D-Fructose 1,6-bisphosphate (R00756, EC 2.7.1.11). Catalysed by 6-phosphofructokinase 1: pfkA (OQ292_07775); ATP-dependent phosphofructokinase / diphosphate-dependent phosphofructokinase: OQ292_32925, OQ292_34400.
(4) D-Fructose 1,6-bisphosphate <=> D-Glyceraldehyde 3-phosphate. D-Fructose 1,6-bisphosphate <=> Glycerone phosphate + D-Glyceraldehyde 3-phosphate (R01068, EC 4.1.2.13). Catalysed by fructose-bisphosphate aldolase, class II: fbaA (OQ292_19200).

[Formaldehyde assimilation, serine pathway (module M00346, partly present)]
(1) Glycine => L-Serine. 5,10-Methylenetetrahydrofolate + Glycine + H2O <=> Tetrahydrofolate + L-Serine (R00945, EC 2.1.2.1). Catalysed by glycine hydroxymethyltransferase: OQ292_11870.
(2) L-Serine => Hydroxypyruvate. Reaction R00588. No gene is listed for this step.
(3) Hydroxypyruvate => D-Glycerate. D-Glycerate + NAD+ <=> Hydroxypyruvate + NADH + H+ (R01388, EC 1.1.1.29). Catalysed by glycerate dehydrogenase: OQ292_09415.
(4) D-Glycerate => 2-Phospho-D-glycerate. Reaction R08572. No gene is listed for this step.
(5) 2-Phospho-D-glycerate <=> Phosphoenolpyruvate. 2-Phospho-D-glycerate <=> Phosphoenolpyruvate + H2O (R00658, EC 4.2.1.11). Catalysed by enolase 1/2/3: eno (OQ292_17500).
(6) Phosphoenolpyruvate => Oxaloacetate. Orthophosphate + Oxaloacetate <=> H2O + Phosphoenolpyruvate + CO2 (R00345, EC 4.1.1.31). Catalysed by phosphoenolpyruvate carboxylase: OQ292_02150.
(7) Oxaloacetate => (S)-Malate. (S)-Malate + NAD+ <=> Oxaloacetate + NADH + H+ (R00342, EC 1.1.1.37). Catalysed by malate dehydrogenase: mdh (OQ292_01950).
(8) (S)-Malate => L-Malyl-CoA. Reaction R01256. No gene is listed for this step.
(9) L-Malyl-CoA => Glyoxylate. Reaction R00473. No gene is listed for this step.
(10) Glyoxylate => Glycine. Reaction R00588. No gene is listed for this step.

[Coenzyme M biosynthesis (module M00358, partly present)]
(1) Phosphoenolpyruvate => (2R)-O-Phospho-3-sulfolactate. (2R)-O-Phospho-3-sulfolactate <=> Sulfite + Phosphoenolpyruvate (R07476, EC 4.4.1.19). Catalysed by phosphosulfolactate synthase: OQ292_10610.
(2) (2R)-O-Phospho-3-sulfolactate => (2R)-3-Sulfolactate. (2R)-O-Phospho-3-sulfolactate + H2O <=> (2R)-3-Sulfolactate + Orthophosphate (R05789, EC 3.1.3.71). Catalysed by 2-phosphosulfolactate phosphatase: OQ292_01480.
(3) (2R)-3-Sulfolactate => 3-Sulfopyruvate. (2R)-3-Sulfolactate + NAD+ <=> 3-Sulfopyruvate + NADH + H+ (R07136, EC 1.1.1.337, 1.1.1.37). Catalysed by malate dehydrogenase: mdh; L-2-hydroxycarboxylate dehydrogenase (NAD+): OQ292_06510.
(4) 3-Sulfopyruvate => Sulfoacetaldehyde. Reaction R05774. No gene is listed for this step.
(5) Sulfoacetaldehyde => Coenzyme M. Reaction R09153. No gene is listed for this step.

[Further reactions]
- Acetate <=> Acetyl-CoA. ATP + Acetate + CoA <=> AMP + Diphosphate + Acetyl-CoA (R00235, EC 6.2.1.1). Catalysed by acetyl-CoA synthetase: acs (OQ292_01305).
- D-Fructose 1,6-bisphosphate => D-Fructose 6-phosphate. D-Fructose 1,6-bisphosphate + H2O <=> D-Fructose 6-phosphate + Orthophosphate (R00762, EC 3.1.3.11). Catalysed by fructose-1,6-bisphosphatase I: fbp (OQ292_04620).
- 3-Phospho-D-glycerate => 3-Phosphonooxypyruvate. 3-Phospho-D-glycerate + NAD+ <=> 3-Phosphonooxypyruvate + NADH + H+ (R01513, EC 1.1.1.95). Catalysed by D-3-phosphoglycerate dehydrogenase / 2-oxoglutarate reductase: OQ292_04895, serA (OQ292_17145).
- L-Serine => 5,10-Methylenetetrahydromethanopterin. L-Serine + 5,6,7,8-Tetrahydromethanopterin <=> 5,10-Methylenetetrahydromethanopterin + Glycine + H2O (R09099, EC 2.1.2.1). Catalysed by glycine hydroxymethyltransferase: OQ292_11870.
- 2-Phospho-D-glycerate <=> 3-Phospho-D-glycerate (R01518, EC 5.4.2.12). Catalysed by 2,3-bisphosphoglycerate-independent phosphoglycerate mutase: gpmI (OQ292_12470).

[Compounds on the reference map, across all species]
CO2; Pyruvate; Acetyl-CoA; Acetate; Oxaloacetate; Glycine; Glyoxylate; Formate; L-Serine; Formaldehyde; Phosphoenolpyruvate; L-Tyrosine; D-Fructose 6-phosphate; Tetrahydrofolate; Glycerone phosphate; D-Glyceraldehyde 3-phosphate; Methanol; 5,10-Methylenetetrahydrofolate; (S)-Malate; Hydroxypyruvate; Glycerone; 3-Phospho-D-glycerate; D-Ribulose 5-phosphate; Methylamine; Acetyl phosphate; D-Xylulose 5-phosphate; CO; D-Glycerate; 2-Oxoadipate; D-Fructose 1,6-bisphosphate; Tyramine; Dimethylamine; Trimethylamine; Sulfoacetaldehyde; 2-Phospho-D-glycerate; Methanofuran; Coenzyme F420; Formylmethanofuran; O-Phospho-L-serine; S-Formylglutathione; N-Methyl-L-glutamate; Reduced coenzyme F420; Trimethylamine N-oxide; 5,6,7,8-Tetrahydromethanopterin; 5-Formyl-5,6,7,8-tetrahydromethanopterin; Methane; 3-Phosphonooxypyruvate; Coenzyme M; 2-(Methylthio)ethanesulfonate; 5,10-Methenyltetrahydromethanopterin; L-Malyl-CoA; 5,10-Methylenetetrahydromethanopterin; 5-Methyl-5,6,7,8-tetrahydromethanopterin; Coenzyme B; 5-Amino-6-(1-D-ribitylamino)uracil; Coenzyme M 7-mercaptoheptanoylthreonine-phosphate heterodisulfide; 3-Sulfopyruvate; D-arabino-Hex-3-ulose 6-phosphate; (2R)-O-Phospho-3-sulfolactate; (2R)-3-Sulfolactate; S-(Hydroxymethyl)glutathione; (R)-(Homo)2-citrate; 2-Oxopimelate; 2-Oxosuberate; 7-Oxoheptanoic acid; 7-Mercaptoheptanoic acid; 7-Mercaptoheptanoylthreonine; (-)-threo-Iso(homo)2-citrate; (R)-(Homo)3-citrate; (-)-threo-Iso(homo)3-citrate; 5-Methyl-H4SPT; Tetrahydrosarcinapterin; Coenzyme F420-3; Coenzyme F420-1; Coenzyme F420-0; 7,8-Didemethyl-8-hydroxy-5-deazariboflavin; (2S)-Lactyl-2-diphospho-5'-guanosine; (2S)-2-Phospholactate; cis-(Homo)2-aconitate; cis-(Homo)3-aconitate; gamma-Glutamyltyramine; (5-Formylfuran-3-yl)methyl phosphate; [5-(Aminomethyl)furan-3-yl]methyl phosphate; [5-(Aminomethyl)furan-3-yl]methyl diphosphate; (4-{4-[2-(gamma-L-Glutamylamino)ethyl]phenoxymethyl}furan-2-yl)methanamine; 5-Amino-5-(4-hydroxybenzyl)-6-(D-ribitylimino)-5,6-dihydrouracil; Dehydro coenzyme F420-0; Enolpyruvoyl-2-diphospho-5'-guanosine

[Modules complete in this genome]
- Formaldehyde assimilation, ribulose monophosphate pathway (M00345)

[Related pathways]
- Glycolysis / Gluconeogenesis; Pentose phosphate pathway; Glycine, serine and threonine metabolism; Lysine biosynthesis; Glyoxylate and dicarboxylate metabolism; Other carbon fixation pathways; Riboflavin metabolism; Folate biosynthesis; Nitrogen metabolism; Sulfur metabolism
